# Chloroalkane and chloroalkene degradation - Actinobacteria bacterium
KEGG pathway abai00625
Organism: Actinobacteria bacterium (Prokaryotes > Bacteria > Actinomycetota > unclassified Actinomycetes)
The steps and any description are KEGG's general ones. This genome's genes are matched to them by orthology.
Only part of this genome's gene assignments is listed here.
Class: Metabolism > Xenobiotics biodegradation and metabolism

Reactions:
- 1,2-Dichloroethane => 2-Chloroethanol. 1,2-Dichloroethane + H2O <=> 2-Chloroethanol + Hydrochloric acid (R05284, EC 3.8.1.5). Catalysed by haloalkane dehalogenase: IMCC26256_11530, IMCC26256_11572, IMCC26256_11615.
- Chloroacetaldehyde => Chloroacetic acid. Chloroacetaldehyde + NAD+ + H2O <=> Chloroacetic acid + NADH + H+ (R05286, EC 1.2.1.3). Catalysed by aldehyde dehydrogenase (NAD+): IMCC26256_111389, IMCC26256_1124, IMCC26256_11645, IMCC26256_11890.
- trans-1,3-Dichloropropene => trans-3-Chloro-2-propene-1-ol. trans-1,3-Dichloropropene + H2O <=> trans-3-Chloro-2-propene-1-ol + Hydrochloric acid (R05367, EC 3.8.1.5). Catalysed by haloalkane dehalogenase: IMCC26256_11530, IMCC26256_11572, IMCC26256_11615.
- trans-3-Chloro-2-propene-1-ol => trans-3-Chloroallyl aldehyde. trans-3-Chloro-2-propene-1-ol + NAD+ <=> trans-3-Chloroallyl aldehyde + NADH + H+ (R05233, EC 1.1.1.1). Catalysed by S-(hydroxymethyl)glutathione dehydrogenase / alcohol dehydrogenase: IMCC26256_11642.
- trans-3-Chloroallyl aldehyde => trans-3-Chloroacrylic acid. trans-3-Chloroallyl aldehyde + H2O <=> trans-3-Chloroacrylic acid + 2 H+ (R05237, EC 1.2.1.3). Catalysed by aldehyde dehydrogenase (NAD+): IMCC26256_111389, IMCC26256_1124, IMCC26256_11645, IMCC26256_11890.
- cis-1,3-Dichloropropene => cis-3-Chloro-2-propene-1-ol. cis-1,3-Dichloropropene + H2O <=> cis-3-Chloro-2-propene-1-ol + Hydrochloric acid (R05368, EC 3.8.1.5). Catalysed by haloalkane dehalogenase: IMCC26256_11530, IMCC26256_11572, IMCC26256_11615.
- cis-3-Chloro-2-propene-1-ol => cis-3-Chloroallyl aldehyde. cis-3-Chloro-2-propene-1-ol + NAD+ <=> cis-3-Chloroallyl aldehyde + NADH + H+ (R05234, EC 1.1.1.1). Catalysed by S-(hydroxymethyl)glutathione dehydrogenase / alcohol dehydrogenase: IMCC26256_11642.
- cis-3-Chloroallyl aldehyde => cis-3-Chloroacrylic acid. cis-3-Chloroallyl aldehyde + H2O <=> cis-3-Chloroacrylic acid + 2 H+ (R05238, EC 1.2.1.3). Catalysed by aldehyde dehydrogenase (NAD+): IMCC26256_111389, IMCC26256_1124, IMCC26256_11645, IMCC26256_11890.
